Regulon: AMDW01038492.1_FG001 targets (part 3 of 4)
Species: Oryza longistaminata
Database: PlantRegMap
Method: promoter scan with the factor's binding motif, no further support

Genes with the motif in their promoter, continued:
KN539276.1_FG015, KN539278.1_FG003, KN539278.1_FG004, KN539280.1_FG001, KN539280.1_FG003, KN539280.1_FG004, KN539280.1_FG009, KN539281.1_FG005, KN539281.1_FG006, KN539283.1_FG001, KN539283.1_FG007, KN539283.1_FG012, KN539283.1_FG013, KN539284.1_FG004, KN539284.1_FG012, KN539285.1_FG002, KN539285.1_FG006, KN539286.1_FG002, KN539286.1_FG003, KN539286.1_FG007, KN539286.1_FG008, KN539286.1_FG010, KN539287.1_FG002, KN539287.1_FG008, KN539287.1_FG012,
KN539288.1_FG001, KN539288.1_FG003, KN539288.1_FG004, KN539288.1_FG005, KN539288.1_FG007, KN539288.1_FG008, KN539288.1_FG012, KN539288.1_FG013, KN539288.1_FG014, KN539288.1_FG016, KN539288.1_FG017, KN539288.1_FG018, KN539289.1_FG001, KN539289.1_FG007, KN539289.1_FG008, KN539289.1_FG009, KN539291.1_FG019, KN539291.1_FG021, KN539292.1_FG001, KN539292.1_FG009, KN539293.1_FG004, KN539294.1_FG005, KN539294.1_FG008, KN539295.1_FG001, KN539295.1_FG004,
KN539295.1_FG007, KN539295.1_FG011, KN539295.1_FG012, KN539296.1_FG002, KN539296.1_FG005, KN539297.1_FG006, KN539297.1_FG015, KN539298.1_FG001, KN539298.1_FG003, KN539298.1_FG005, KN539298.1_FG007, KN539298.1_FG008, KN539300.1_FG003, KN539300.1_FG005, KN539301.1_FG008, KN539304.1_FG003, KN539304.1_FG006, KN539304.1_FG008, KN539306.1_FG003, KN539306.1_FG008, KN539307.1_FG002, KN539307.1_FG005, KN539307.1_FG007, KN539308.1_FG001, KN539308.1_FG012,
KN539310.1_FG009, KN539310.1_FG020, KN539311.1_FG007, KN539311.1_FG010, KN539311.1_FG011, KN539311.1_FG012, KN539312.1_FG001, KN539312.1_FG005, KN539312.1_FG007, KN539312.1_FG010, KN539312.1_FG013, KN539313.1_FG001, KN539313.1_FG007, KN539313.1_FG008, KN539314.1_FG001, KN539314.1_FG005, KN539314.1_FG009, KN539315.1_FG008, KN539318.1_FG005, KN539318.1_FG008, KN539318.1_FG012, KN539318.1_FG014, KN539320.1_FG006, KN539321.1_FG003, KN539322.1_FG006,
KN539322.1_FG007, KN539323.1_FG001, KN539323.1_FG010, KN539327.1_FG005, KN539327.1_FG009, KN539327.1_FG011, KN539327.1_FG014, KN539328.1_FG002, KN539328.1_FG006, KN539329.1_FG009, KN539329.1_FG014, KN539330.1_FG001, KN539330.1_FG005, KN539330.1_FG007, KN539331.1_FG002, KN539331.1_FG006, KN539331.1_FG012, KN539332.1_FG003, KN539332.1_FG004, KN539333.1_FG001, KN539333.1_FG005, KN539333.1_FG006, KN539334.1_FG001, KN539335.1_FG009, KN539336.1_FG007,
KN539336.1_FG008, KN539336.1_FG009, KN539337.1_FG004, KN539337.1_FG010, KN539337.1_FG011, KN539337.1_FG013, KN539338.1_FG003, KN539338.1_FG005, KN539339.1_FG003, KN539340.1_FG002, KN539341.1_FG003, KN539341.1_FG004, KN539341.1_FG010, KN539342.1_FG001, KN539342.1_FG005, KN539343.1_FG001, KN539343.1_FG006, KN539344.1_FG010, KN539346.1_FG003, KN539348.1_FG001, KN539348.1_FG002, KN539348.1_FG006, KN539348.1_FG007, KN539348.1_FG008, KN539349.1_FG001,
KN539349.1_FG009, KN539350.1_FG001, KN539351.1_FG001, KN539351.1_FG003, KN539351.1_FG005, KN539352.1_FG007, KN539353.1_FG002, KN539353.1_FG008, KN539353.1_FG011, KN539354.1_FG002, KN539355.1_FG002, KN539355.1_FG004, KN539355.1_FG005, KN539355.1_FG009, KN539356.1_FG003, KN539356.1_FG004, KN539356.1_FG006, KN539357.1_FG010, KN539358.1_FG005, KN539358.1_FG006, KN539358.1_FG008, KN539358.1_FG010, KN539358.1_FG012, KN539358.1_FG014, KN539359.1_FG001,
KN539359.1_FG006, KN539359.1_FG007, KN539359.1_FG008, KN539359.1_FG009, KN539359.1_FG010, KN539359.1_FG011, KN539360.1_FG003, KN539360.1_FG007, KN539360.1_FG013, KN539360.1_FG014, KN539361.1_FG002, KN539361.1_FG006, KN539361.1_FG007, KN539362.1_FG002, KN539362.1_FG004, KN539362.1_FG006, KN539364.1_FG001, KN539364.1_FG002, KN539364.1_FG003, KN539364.1_FG004, KN539364.1_FG005, KN539364.1_FG006, KN539364.1_FG007, KN539364.1_FG011, KN539364.1_FG012,
KN539365.1_FG005, KN539366.1_FG003, KN539366.1_FG005, KN539367.1_FG001, KN539367.1_FG002, KN539368.1_FG005, KN539370.1_FG004, KN539370.1_FG006, KN539371.1_FG001, KN539371.1_FG007, KN539371.1_FG008, KN539372.1_FG004, KN539372.1_FG006, KN539373.1_FG007, KN539374.1_FG009, KN539374.1_FG010, KN539374.1_FG012, KN539374.1_FG013, KN539375.1_FG005, KN539376.1_FG002, KN539377.1_FG003, KN539378.1_FG006, KN539381.1_FG004, KN539381.1_FG005, KN539382.1_FG003,
KN539384.1_FG010, KN539385.1_FG004, KN539385.1_FG005, KN539385.1_FG006, KN539385.1_FG010, KN539385.1_FG011, KN539386.1_FG009, KN539387.1_FG006, KN539387.1_FG010, KN539387.1_FG011, KN539387.1_FG015, KN539388.1_FG002, KN539388.1_FG004, KN539388.1_FG005, KN539390.1_FG002, KN539390.1_FG005, KN539390.1_FG010, KN539390.1_FG013, KN539391.1_FG002, KN539391.1_FG003, KN539391.1_FG009, KN539392.1_FG002, KN539392.1_FG003, KN539392.1_FG004, KN539392.1_FG007,
KN539392.1_FG009, KN539392.1_FG014, KN539393.1_FG004, KN539393.1_FG005, KN539393.1_FG009, KN539394.1_FG004, KN539397.1_FG006, KN539398.1_FG006, KN539398.1_FG009, KN539399.1_FG002, KN539399.1_FG003, KN539399.1_FG006, KN539400.1_FG019, KN539401.1_FG001, KN539403.1_FG003, KN539403.1_FG004, KN539403.1_FG008, KN539403.1_FG010, KN539405.1_FG007, KN539406.1_FG008, KN539406.1_FG009, KN539407.1_FG001, KN539407.1_FG004, KN539407.1_FG010, KN539412.1_FG006,
KN539412.1_FG008, KN539413.1_FG013, KN539414.1_FG003, KN539415.1_FG002, KN539415.1_FG005, KN539416.1_FG001, KN539416.1_FG003, KN539416.1_FG008, KN539417.1_FG001, KN539417.1_FG002, KN539418.1_FG005, KN539418.1_FG008, KN539418.1_FG009, KN539420.1_FG007, KN539421.1_FG001, KN539421.1_FG002, KN539421.1_FG003, KN539422.1_FG003, KN539422.1_FG006, KN539422.1_FG009, KN539423.1_FG006, KN539424.1_FG004, KN539424.1_FG005, KN539424.1_FG006, KN539424.1_FG007,
KN539424.1_FG009, KN539424.1_FG015, KN539425.1_FG001, KN539426.1_FG003, KN539427.1_FG001, KN539427.1_FG002, KN539427.1_FG008, KN539427.1_FG013, KN539427.1_FG014, KN539429.1_FG005, KN539429.1_FG010, KN539431.1_FG001, KN539431.1_FG008, KN539432.1_FG001, KN539432.1_FG013, KN539432.1_FG014, KN539433.1_FG003, KN539433.1_FG005, KN539433.1_FG009, KN539434.1_FG001, KN539435.1_FG002, KN539435.1_FG012, KN539436.1_FG011, KN539437.1_FG004, KN539437.1_FG005,
KN539437.1_FG006, KN539437.1_FG009, KN539439.1_FG008, KN539440.1_FG003, KN539440.1_FG006, KN539441.1_FG003, KN539441.1_FG008, KN539441.1_FG009, KN539443.1_FG001, KN539443.1_FG002, KN539443.1_FG004, KN539443.1_FG007, KN539448.1_FG008, KN539449.1_FG006, KN539449.1_FG011, KN539450.1_FG003, KN539450.1_FG005, KN539453.1_FG011, KN539454.1_FG003, KN539454.1_FG006, KN539454.1_FG011, KN539454.1_FG013, KN539456.1_FG002, KN539456.1_FG003, KN539456.1_FG007,
KN539457.1_FG001, KN539457.1_FG004, KN539458.1_FG002, KN539460.1_FG006, KN539460.1_FG008, KN539462.1_FG001, KN539462.1_FG006, KN539463.1_FG002, KN539463.1_FG004, KN539463.1_FG007, KN539464.1_FG003, KN539465.1_FG006, KN539465.1_FG008, KN539465.1_FG012, KN539465.1_FG017, KN539466.1_FG001, KN539466.1_FG006, KN539467.1_FG005, KN539468.1_FG005, KN539469.1_FG007, KN539469.1_FG008, KN539470.1_FG003, KN539470.1_FG008, KN539470.1_FG012, KN539471.1_FG001,
KN539471.1_FG003, KN539472.1_FG004, KN539473.1_FG002, KN539473.1_FG006, KN539473.1_FG008, KN539474.1_FG003, KN539474.1_FG007, KN539475.1_FG004, KN539476.1_FG005, KN539476.1_FG006, KN539477.1_FG001, KN539477.1_FG002, KN539477.1_FG004, KN539477.1_FG007, KN539477.1_FG010, KN539478.1_FG001, KN539479.1_FG001, KN539479.1_FG002, KN539479.1_FG006, KN539480.1_FG002, KN539480.1_FG013, KN539481.1_FG006, KN539482.1_FG007, KN539484.1_FG001, KN539484.1_FG003,
KN539484.1_FG005, KN539484.1_FG006, KN539485.1_FG008, KN539486.1_FG001, KN539486.1_FG008, KN539487.1_FG002, KN539487.1_FG006, KN539487.1_FG008, KN539488.1_FG001, KN539489.1_FG009, KN539490.1_FG002, KN539490.1_FG003, KN539490.1_FG006, KN539491.1_FG001, KN539491.1_FG002, KN539491.1_FG004, KN539491.1_FG008, KN539492.1_FG004, KN539494.1_FG007, KN539494.1_FG009, KN539494.1_FG010, KN539495.1_FG003, KN539495.1_FG004, KN539495.1_FG012, KN539498.1_FG008,
KN539498.1_FG010, KN539498.1_FG011, KN539498.1_FG013, KN539499.1_FG001, KN539501.1_FG003, KN539501.1_FG004, KN539502.1_FG003, KN539505.1_FG004, KN539505.1_FG005, KN539507.1_FG002, KN539507.1_FG003, KN539508.1_FG002, KN539508.1_FG013, KN539509.1_FG001, KN539509.1_FG002, KN539510.1_FG004, KN539511.1_FG001, KN539511.1_FG008, KN539511.1_FG009, KN539512.1_FG001, KN539513.1_FG002, KN539513.1_FG004, KN539513.1_FG005, KN539513.1_FG008, KN539514.1_FG003,
KN539514.1_FG006, KN539515.1_FG001, KN539515.1_FG002, KN539515.1_FG006, KN539515.1_FG010, KN539517.1_FG001, KN539517.1_FG002, KN539518.1_FG005, KN539518.1_FG006, KN539518.1_FG007, KN539521.1_FG008, KN539521.1_FG009, KN539521.1_FG015, KN539523.1_FG002, KN539523.1_FG007, KN539525.1_FG004, KN539525.1_FG007, KN539526.1_FG003, KN539526.1_FG009, KN539528.1_FG001, KN539528.1_FG002, KN539528.1_FG003, KN539528.1_FG014, KN539529.1_FG008, KN539531.1_FG002,
KN539531.1_FG003, KN539531.1_FG008, KN539531.1_FG009, KN539532.1_FG001, KN539532.1_FG012, KN539533.1_FG001, KN539533.1_FG006, KN539533.1_FG008, KN539534.1_FG010, KN539535.1_FG002, KN539535.1_FG003, KN539536.1_FG001, KN539536.1_FG003, KN539536.1_FG008, KN539536.1_FG010, KN539536.1_FG014, KN539536.1_FG015, KN539538.1_FG004, KN539538.1_FG005, KN539539.1_FG003, KN539539.1_FG004, KN539539.1_FG005, KN539540.1_FG003, KN539540.1_FG006, KN539542.1_FG002,
KN539543.1_FG006, KN539544.1_FG001, KN539545.1_FG015, KN539546.1_FG002, KN539547.1_FG001, KN539547.1_FG002, KN539547.1_FG008, KN539548.1_FG001, KN539548.1_FG008, KN539549.1_FG006, KN539549.1_FG007, KN539549.1_FG010, KN539550.1_FG005, KN539550.1_FG010, KN539550.1_FG011, KN539552.1_FG004, KN539552.1_FG005, KN539552.1_FG007, KN539553.1_FG001, KN539553.1_FG006, KN539554.1_FG003, KN539555.1_FG003, KN539556.1_FG002, KN539556.1_FG003, KN539556.1_FG006,
KN539556.1_FG007, KN539557.1_FG003, KN539557.1_FG004, KN539557.1_FG005, KN539558.1_FG005, KN539559.1_FG001, KN539559.1_FG011, KN539563.1_FG001, KN539563.1_FG010, KN539564.1_FG003, KN539564.1_FG006, KN539565.1_FG008, KN539565.1_FG009, KN539566.1_FG003, KN539566.1_FG004, KN539567.1_FG005, KN539568.1_FG003, KN539570.1_FG004, KN539571.1_FG004, KN539571.1_FG005, KN539572.1_FG006, KN539573.1_FG002, KN539574.1_FG005, KN539575.1_FG009, KN539575.1_FG012,
KN539576.1_FG002, KN539576.1_FG005, KN539577.1_FG006, KN539578.1_FG004, KN539580.1_FG004, KN539582.1_FG001, KN539582.1_FG002, KN539582.1_FG004, KN539582.1_FG007, KN539582.1_FG012, KN539582.1_FG013, KN539582.1_FG014, KN539583.1_FG004, KN539584.1_FG001, KN539585.1_FG002, KN539586.1_FG002, KN539586.1_FG004, KN539587.1_FG001, KN539588.1_FG001, KN539588.1_FG002, KN539588.1_FG010, KN539589.1_FG002, KN539589.1_FG003, KN539589.1_FG005, KN539591.1_FG002,
KN539591.1_FG004, KN539591.1_FG007, KN539591.1_FG009, KN539592.1_FG007, KN539592.1_FG010, KN539593.1_FG004, KN539593.1_FG005, KN539593.1_FG007, KN539593.1_FG011, KN539594.1_FG012, KN539596.1_FG004, KN539596.1_FG005, KN539597.1_FG004, KN539598.1_FG014, KN539600.1_FG006, KN539600.1_FG009, KN539600.1_FG012, KN539603.1_FG001, KN539603.1_FG002, KN539603.1_FG003, KN539604.1_FG001, KN539604.1_FG003, KN539605.1_FG004, KN539605.1_FG007, KN539606.1_FG005,
KN539606.1_FG008, KN539607.1_FG003, KN539607.1_FG008, KN539608.1_FG005, KN539608.1_FG009, KN539608.1_FG010, KN539609.1_FG004, KN539610.1_FG003, KN539610.1_FG007, KN539610.1_FG008, KN539611.1_FG008, KN539612.1_FG003, KN539612.1_FG004, KN539613.1_FG007, KN539614.1_FG003, KN539614.1_FG005, KN539616.1_FG003, KN539617.1_FG002, KN539617.1_FG005, KN539618.1_FG005, KN539618.1_FG009, KN539619.1_FG002, KN539619.1_FG005, KN539619.1_FG009, KN539620.1_FG001,
KN539620.1_FG002, KN539620.1_FG008, KN539620.1_FG009, KN539622.1_FG002, KN539622.1_FG005, KN539622.1_FG007, KN539622.1_FG008, KN539622.1_FG010, KN539623.1_FG002, KN539623.1_FG006, KN539623.1_FG008, KN539623.1_FG009, KN539625.1_FG007, KN539625.1_FG008, KN539625.1_FG010, KN539625.1_FG011, KN539626.1_FG001, KN539626.1_FG003, KN539626.1_FG004, KN539626.1_FG005, KN539627.1_FG002, KN539627.1_FG005, KN539628.1_FG003, KN539628.1_FG006, KN539629.1_FG001,
KN539629.1_FG003, KN539630.1_FG004, KN539631.1_FG003, KN539631.1_FG005, KN539632.1_FG004, KN539632.1_FG005, KN539632.1_FG011, KN539633.1_FG006, KN539633.1_FG007, KN539633.1_FG009, KN539635.1_FG004, KN539635.1_FG007, KN539635.1_FG011, KN539636.1_FG003, KN539637.1_FG002, KN539637.1_FG003, KN539637.1_FG004, KN539640.1_FG001, KN539641.1_FG004, KN539643.1_FG002, KN539643.1_FG008, KN539644.1_FG004, KN539644.1_FG006, KN539644.1_FG007, KN539644.1_FG008,
KN539645.1_FG004, KN539646.1_FG003, KN539646.1_FG004, KN539646.1_FG005, KN539647.1_FG002, KN539648.1_FG003, KN539648.1_FG004, KN539650.1_FG006, KN539651.1_FG004, KN539653.1_FG005, KN539653.1_FG006, KN539654.1_FG004, KN539655.1_FG001, KN539655.1_FG002, KN539655.1_FG005, KN539656.1_FG004, KN539656.1_FG005, KN539656.1_FG010, KN539657.1_FG001, KN539657.1_FG003, KN539658.1_FG004, KN539659.1_FG004, KN539660.1_FG006, KN539660.1_FG007, KN539661.1_FG008,
KN539662.1_FG009, KN539665.1_FG004, KN539666.1_FG001, KN539666.1_FG002, KN539667.1_FG002, KN539667.1_FG003, KN539667.1_FG006, KN539668.1_FG002, KN539668.1_FG003, KN539668.1_FG005, KN539669.1_FG006, KN539673.1_FG006, KN539673.1_FG010, KN539674.1_FG001, KN539674.1_FG002, KN539674.1_FG011, KN539674.1_FG013, KN539675.1_FG001, KN539677.1_FG006, KN539678.1_FG004, KN539678.1_FG006, KN539678.1_FG009, KN539678.1_FG010, KN539679.1_FG001, KN539683.1_FG001,
KN539683.1_FG003, KN539684.1_FG002, KN539684.1_FG003, KN539684.1_FG004, KN539684.1_FG013, KN539685.1_FG002, KN539685.1_FG006, KN539685.1_FG007, KN539686.1_FG002, KN539686.1_FG005, KN539687.1_FG003, KN539688.1_FG001, KN539688.1_FG002, KN539688.1_FG007, KN539689.1_FG002, KN539689.1_FG005, KN539690.1_FG008, KN539691.1_FG006, KN539692.1_FG001, KN539692.1_FG008, KN539693.1_FG002, KN539694.1_FG007, KN539694.1_FG008, KN539696.1_FG002, KN539697.1_FG003,
KN539697.1_FG006, KN539698.1_FG001, KN539699.1_FG005, KN539700.1_FG003, KN539700.1_FG005, KN539701.1_FG001, KN539702.1_FG004, KN539702.1_FG008, KN539704.1_FG010, KN539705.1_FG005, KN539705.1_FG008, KN539706.1_FG006, KN539706.1_FG010, KN539706.1_FG011, KN539706.1_FG012, KN539707.1_FG007, KN539710.1_FG002, KN539711.1_FG001, KN539711.1_FG002, KN539717.1_FG002, KN539717.1_FG003, KN539717.1_FG004, KN539717.1_FG005, KN539717.1_FG008, KN539718.1_FG002,
KN539718.1_FG006, KN539721.1_FG001, KN539722.1_FG005, KN539723.1_FG002, KN539723.1_FG010, KN539724.1_FG001, KN539724.1_FG003, KN539724.1_FG005, KN539724.1_FG007, KN539724.1_FG009, KN539724.1_FG010, KN539726.1_FG001, KN539726.1_FG004, KN539727.1_FG005, KN539729.1_FG001, KN539731.1_FG001, KN539731.1_FG006, KN539732.1_FG003, KN539732.1_FG008, KN539733.1_FG002, KN539734.1_FG001, KN539734.1_FG002, KN539735.1_FG010, KN539736.1_FG003, KN539737.1_FG002,
KN539737.1_FG005, KN539737.1_FG006, KN539737.1_FG007, KN539737.1_FG013, KN539740.1_FG006, KN539741.1_FG002, KN539741.1_FG003, KN539741.1_FG006, KN539742.1_FG001, KN539742.1_FG004, KN539743.1_FG007, KN539744.1_FG004, KN539745.1_FG001, KN539745.1_FG004, KN539746.1_FG005, KN539746.1_FG006, KN539746.1_FG007, KN539747.1_FG007, KN539751.1_FG008, KN539752.1_FG002, KN539752.1_FG006, KN539753.1_FG004, KN539753.1_FG005, KN539755.1_FG011, KN539757.1_FG001,
KN539759.1_FG001, KN539759.1_FG009, KN539760.1_FG009, KN539761.1_FG003, KN539761.1_FG005, KN539762.1_FG004, KN539762.1_FG006, KN539764.1_FG006, KN539764.1_FG008, KN539765.1_FG003, KN539766.1_FG005, KN539768.1_FG004, KN539768.1_FG005, KN539770.1_FG002, KN539771.1_FG001, KN539771.1_FG003, KN539772.1_FG001, KN539772.1_FG003, KN539774.1_FG001, KN539774.1_FG002, KN539776.1_FG001, KN539776.1_FG007, KN539777.1_FG001, KN539780.1_FG003, KN539782.1_FG004,
KN539782.1_FG005, KN539783.1_FG004, KN539784.1_FG003, KN539784.1_FG004, KN539785.1_FG003, KN539785.1_FG004, KN539786.1_FG002, KN539786.1_FG007, KN539788.1_FG004, KN539789.1_FG001, KN539789.1_FG007, KN539790.1_FG001, KN539790.1_FG007, KN539790.1_FG008, KN539790.1_FG009, KN539793.1_FG002, KN539793.1_FG005, KN539793.1_FG006, KN539795.1_FG007, KN539795.1_FG008, KN539796.1_FG003, KN539796.1_FG007, KN539797.1_FG001, KN539797.1_FG004, KN539798.1_FG002,
KN539799.1_FG005, KN539799.1_FG008, KN539799.1_FG009, KN539800.1_FG006, KN539800.1_FG008, KN539801.1_FG003, KN539801.1_FG005, KN539802.1_FG004, KN539803.1_FG001, KN539803.1_FG002, KN539805.1_FG001, KN539805.1_FG002, KN539805.1_FG003, KN539805.1_FG008, KN539806.1_FG007, KN539808.1_FG002, KN539808.1_FG004, KN539809.1_FG007, KN539810.1_FG006, KN539811.1_FG003, KN539811.1_FG004, KN539813.1_FG003, KN539813.1_FG005, KN539813.1_FG006, KN539814.1_FG003,
KN539814.1_FG007, KN539814.1_FG011, KN539815.1_FG004, KN539815.1_FG005, KN539819.1_FG006, KN539820.1_FG001, KN539820.1_FG004, KN539820.1_FG005, KN539820.1_FG006, KN539822.1_FG002, KN539822.1_FG004, KN539822.1_FG005, KN539822.1_FG008, KN539822.1_FG009, KN539823.1_FG006, KN539824.1_FG003, KN539825.1_FG005, KN539827.1_FG005, KN539827.1_FG008, KN539828.1_FG003, KN539828.1_FG009, KN539828.1_FG010, KN539829.1_FG014, KN539830.1_FG002, KN539831.1_FG004,
KN539831.1_FG006, KN539832.1_FG005, KN539832.1_FG008, KN539833.1_FG004, KN539833.1_FG005, KN539834.1_FG003, KN539835.1_FG002, KN539835.1_FG003, KN539835.1_FG007, KN539836.1_FG001, KN539836.1_FG003, KN539836.1_FG010, KN539839.1_FG001, KN539840.1_FG002, KN539841.1_FG004, KN539841.1_FG005, KN539841.1_FG006, KN539842.1_FG001, KN539842.1_FG009, KN539843.1_FG002, KN539843.1_FG006, KN539843.1_FG007, KN539845.1_FG001, KN539845.1_FG003, KN539845.1_FG008,
KN539847.1_FG003, KN539848.1_FG001, KN539848.1_FG004, KN539848.1_FG008, KN539849.1_FG005, KN539850.1_FG002, KN539850.1_FG003, KN539850.1_FG004, KN539850.1_FG006, KN539852.1_FG005, KN539852.1_FG008, KN539853.1_FG003, KN539857.1_FG006, KN539857.1_FG009, KN539857.1_FG011, KN539859.1_FG001, KN539859.1_FG002, KN539860.1_FG003, KN539861.1_FG002, KN539863.1_FG002, KN539863.1_FG007, KN539864.1_FG005, KN539864.1_FG006, KN539865.1_FG003, KN539867.1_FG005,
KN539868.1_FG008, KN539870.1_FG003, KN539873.1_FG002, KN539874.1_FG003, KN539875.1_FG002, KN539875.1_FG006, KN539878.1_FG008, KN539879.1_FG004, KN539879.1_FG006, KN539880.1_FG002, KN539880.1_FG005, KN539881.1_FG002, KN539881.1_FG011, KN539882.1_FG002, KN539882.1_FG003, KN539882.1_FG005, KN539884.1_FG009, KN539885.1_FG008, KN539887.1_FG005, KN539888.1_FG008, KN539891.1_FG001, KN539891.1_FG005, KN539891.1_FG007, KN539892.1_FG002, KN539892.1_FG004,
KN539893.1_FG003, KN539893.1_FG007, KN539894.1_FG003, KN539894.1_FG004, KN539894.1_FG006, KN539895.1_FG003, KN539895.1_FG007, KN539895.1_FG009, KN539896.1_FG001, KN539897.1_FG002, KN539898.1_FG003, KN539898.1_FG008, KN539899.1_FG003, KN539900.1_FG004, KN539901.1_FG005, KN539902.1_FG001, KN539902.1_FG008, KN539906.1_FG002, KN539907.1_FG003, KN539907.1_FG004, KN539908.1_FG001, KN539911.1_FG007, KN539914.1_FG003, KN539915.1_FG008, KN539916.1_FG001,
KN539918.1_FG003, KN539919.1_FG001, KN539919.1_FG002, KN539919.1_FG004, KN539921.1_FG002, KN539921.1_FG005, KN539924.1_FG006, KN539925.1_FG004, KN539925.1_FG007, KN539925.1_FG009, KN539927.1_FG004, KN539928.1_FG007, KN539928.1_FG009, KN539928.1_FG011, KN539930.1_FG003, KN539930.1_FG006, KN539931.1_FG001, KN539931.1_FG004, KN539933.1_FG006, KN539934.1_FG002, KN539934.1_FG006, KN539935.1_FG002, KN539935.1_FG009, KN539936.1_FG001, KN539936.1_FG006,
KN539936.1_FG008, KN539938.1_FG006, KN539938.1_FG008, KN539939.1_FG001, KN539942.1_FG002, KN539943.1_FG001, KN539946.1_FG001, KN539947.1_FG006, KN539948.1_FG008, KN539949.1_FG003, KN539949.1_FG005, KN539950.1_FG005, KN539951.1_FG003, KN539954.1_FG001, KN539955.1_FG001, KN539955.1_FG005, KN539955.1_FG008, KN539956.1_FG001, KN539956.1_FG005, KN539956.1_FG008, KN539958.1_FG007, KN539959.1_FG003, KN539960.1_FG001, KN539963.1_FG001, KN539963.1_FG009,
KN539963.1_FG012, KN539966.1_FG004, KN539968.1_FG002, KN539968.1_FG003, KN539968.1_FG007, KN539969.1_FG005, KN539970.1_FG005, KN539971.1_FG002, KN539973.1_FG003, KN539974.1_FG005, KN539975.1_FG002, KN539976.1_FG001, KN539976.1_FG003, KN539976.1_FG004, KN539976.1_FG007, KN539976.1_FG011, KN539979.1_FG003, KN539982.1_FG002, KN539982.1_FG004, KN539983.1_FG002, KN539984.1_FG002, KN539984.1_FG004, KN539985.1_FG002, KN539986.1_FG004, KN539987.1_FG002,
KN539987.1_FG005, KN539988.1_FG006, KN539988.1_FG009, KN539989.1_FG002, KN539991.1_FG009, KN539992.1_FG001, KN539993.1_FG004, KN539994.1_FG002, KN539994.1_FG004, KN539995.1_FG004, KN539996.1_FG007, KN539998.1_FG001, KN539998.1_FG003, KN539998.1_FG006, KN540001.1_FG001, KN540001.1_FG004, KN540001.1_FG005, KN540004.1_FG001, KN540004.1_FG004, KN540005.1_FG003, KN540006.1_FG001, KN540006.1_FG003, KN540006.1_FG008, KN540008.1_FG003, KN540009.1_FG001,
KN540010.1_FG004, KN540010.1_FG008, KN540011.1_FG002, KN540011.1_FG007, KN540013.1_FG001, KN540013.1_FG003, KN540016.1_FG001, KN540016.1_FG003, KN540016.1_FG006, KN540016.1_FG008, KN540018.1_FG004, KN540018.1_FG008, KN540018.1_FG009, KN540020.1_FG002, KN540020.1_FG003, KN540020.1_FG004, KN540021.1_FG004, KN540023.1_FG008, KN540024.1_FG005, KN540025.1_FG003, KN540025.1_FG007, KN540026.1_FG005, KN540027.1_FG001, KN540027.1_FG002, KN540028.1_FG001,
KN540028.1_FG003, KN540029.1_FG001, KN540030.1_FG007, KN540031.1_FG006, KN540033.1_FG001, KN540033.1_FG006, KN540033.1_FG008, KN540037.1_FG001, KN540037.1_FG003, KN540038.1_FG003, KN540041.1_FG003, KN540043.1_FG007, KN540044.1_FG003, KN540045.1_FG001, KN540047.1_FG001, KN540047.1_FG002, KN540047.1_FG008, KN540047.1_FG009, KN540049.1_FG002, KN540051.1_FG004, KN540052.1_FG002, KN540052.1_FG003, KN540053.1_FG004, KN540057.1_FG006, KN540058.1_FG004,
KN540060.1_FG007, KN540060.1_FG008, KN540061.1_FG005, KN540062.1_FG002, KN540062.1_FG004, KN540062.1_FG005, KN540063.1_FG001, KN540063.1_FG006, KN540064.1_FG001, KN540066.1_FG003, KN540066.1_FG004, KN540066.1_FG005, KN540067.1_FG001, KN540067.1_FG010, KN540069.1_FG002, KN540070.1_FG003, KN540072.1_FG002, KN540073.1_FG001, KN540074.1_FG006, KN540079.1_FG003, KN540079.1_FG004, KN540081.1_FG003, KN540085.1_FG001, KN540085.1_FG004, KN540087.1_FG002,
KN540088.1_FG004, KN540090.1_FG001, KN540090.1_FG004, KN540090.1_FG005, KN540091.1_FG001, KN540091.1_FG002, KN540092.1_FG004, KN540095.1_FG002, KN540098.1_FG002, KN540100.1_FG003, KN540100.1_FG005, KN540100.1_FG009, KN540100.1_FG010, KN540101.1_FG001, KN540104.1_FG001, KN540104.1_FG004, KN540106.1_FG006, KN540108.1_FG007, KN540109.1_FG004, KN540110.1_FG002, KN540110.1_FG006, KN540111.1_FG002, KN540112.1_FG005, KN540113.1_FG002, KN540113.1_FG007,
KN540113.1_FG008, KN540114.1_FG001, KN540114.1_FG003, KN540114.1_FG006, KN540114.1_FG008, KN540115.1_FG003, KN540115.1_FG005, KN540115.1_FG007, KN540119.1_FG002, KN540120.1_FG001, KN540122.1_FG001, KN540123.1_FG002, KN540123.1_FG004, KN540123.1_FG005, KN540123.1_FG008, KN540124.1_FG005, KN540125.1_FG001, KN540126.1_FG003, KN540131.1_FG001, KN540131.1_FG003, KN540131.1_FG005, KN540132.1_FG004, KN540135.1_FG009, KN540136.1_FG001, KN540137.1_FG002,
KN540138.1_FG002, KN540138.1_FG005, KN540139.1_FG002, KN540139.1_FG004, KN540139.1_FG007, KN540140.1_FG004, KN540141.1_FG006, KN540141.1_FG008, KN540142.1_FG001, KN540142.1_FG003, KN540144.1_FG001, KN540145.1_FG003, KN540145.1_FG004, KN540148.1_FG004, KN540150.1_FG002, KN540152.1_FG001, KN540153.1_FG002, KN540155.1_FG003, KN540157.1_FG001, KN540158.1_FG005, KN540159.1_FG002, KN540159.1_FG004, KN540159.1_FG006, KN540159.1_FG007, KN540159.1_FG009,
KN540161.1_FG001, KN540163.1_FG002, KN540163.1_FG005, KN540165.1_FG002, KN540167.1_FG002, KN540168.1_FG002, KN540169.1_FG003, KN540169.1_FG005, KN540170.1_FG002, KN540172.1_FG002, KN540172.1_FG004, KN540175.1_FG004, KN540176.1_FG003, KN540176.1_FG006, KN540176.1_FG007, KN540178.1_FG002, KN540178.1_FG007, KN540179.1_FG002, KN540179.1_FG003, KN540179.1_FG007, KN540180.1_FG004, KN540181.1_FG001, KN540181.1_FG003, KN540182.1_FG002, KN540183.1_FG005,
KN540183.1_FG008, KN540183.1_FG009, KN540184.1_FG010, KN540185.1_FG001, KN540186.1_FG005, KN540186.1_FG007, KN540187.1_FG001, KN540187.1_FG002, KN540193.1_FG005, KN540197.1_FG003, KN540200.1_FG004, KN540203.1_FG001, KN540203.1_FG009, KN540204.1_FG006, KN540205.1_FG002, KN540206.1_FG001, KN540208.1_FG005, KN540209.1_FG005, KN540210.1_FG003, KN540211.1_FG001, KN540211.1_FG005, KN540214.1_FG001, KN540214.1_FG005, KN540214.1_FG008, KN540215.1_FG003
